One subsystem of Path2Models BMID000000142267, a genome-scale metabolic model of Modestobacter marinus: 2 reactions and 4 genes.
The model assigns no subsystems; reactions are grouped by the KEGG pathway of their KEGG reaction, so a group may be only a fragment of its pathway. Arrows are two-way because the pipeline did not curate directions.

reaction | equation | compartment | EC | gene rule | PMID
retinol:NAD+ oxidoreductase | H(+) + NADH(2-) + retinal ⇌ all-trans-retinol + NAD(+) | intracellular | 1.1.1.1, 1.1.1.105 | MODMU_2246 or MODMU_2924 or MODMU_3696 or MODMU_5408 | -
retinol: NADP+ oxidoreductase | H(+) + retinal + NADPH ⇌ all-trans-retinol + NADP(+) | intracellular | 1.1.1.-, 1.1.1.105, 1.1.1.300 | MODMU_2246 or MODMU_2924 or MODMU_3696 or MODMU_5408 | -

Subsystem: Retinol metabolism